Gut microbiome atlas model msp_0642: Fatty acid biosynthesis
Organism: Proteobacteria bacterium CAG:495 (metagenomic species pangenome msp_0642)
44 reactions.
The model file names no subsystems; reactions are grouped by the subsystem or pathway that their identifiers have in BiGG, VMH, KEGG or MetaCyc, so a group may be only a fragment of its pathway.

1. Acetyl-CoA:carbon-dioxide ligase (ADP-forming) (rxn00533), EC 6.4.1.2
   ATP + Acetyl-CoA + H2CO3 <=> ADP + Phosphate + H+ + Malonyl-CoA  (cytosol)

2. malonyl-ACP:[acyl-carrier-protein] transferase (rxn05465), EC 2.3.1.0, 2.3.1.39, 2.3.1.85, 2.3.1.86
   Malonyl-CoA + ACP <=> CoA + Malonyl-acyl-carrierprotein-  (cytosol)

3. Octanoyl-[acyl-carrier protein]:malonyl-[acyl-carrier-protein] (rxn05343), EC 2.3.1.41, 2.3.1.85, 2.3.1.86, 2.3.1.179, 2.3.1.180
   H+ + Octanoyl-ACP + Malonyl-acyl-carrierprotein- => CO2 + 3-oxodecanoyl-acp + ACP  (cytosol)

4. (3R)-3-Hydroxydecanoyl-[acyl-carrier-protein]:NADP+ oxidoreductase (rxn05338), EC 1.1.1.100, 2.3.1.85, 2.3.1.86
   NADPH + H+ + 3-oxodecanoyl-acp => NADP + (R)-3-Hydroxydecanoyl-[acyl-carrier protein]  (cytosol)

5. (3R)-3-Hydroxybutanoyl-[acyl-carrier-protein] hydro-lyase (rxn05333), EC 2.3.1.85, 2.3.1.86, 4.2.1.58, 4.2.1.60, 4.2.1.61
   (R)-3-Hydroxydecanoyl-[acyl-carrier protein] <=> H2O + (2E)-Decenoyl-[acp]  (cytosol)

6. Decanoyl-[acyl-carrier protein]:malonyl-CoA (rxn05327), EC 1.3.1.9, 2.3.1.86
   NADH + H+ + (2E)-Decenoyl-[acp] => NAD + Decanoyl-ACP  (cytosol)

7. Decanoyl-[acyl-carrier protein]:malonyl-[acyl-carrier-protein] (rxn05348), EC 2.3.1.41, 2.3.1.85, 2.3.1.86, 2.3.1.179, 2.3.1.180
   H+ + Decanoyl-ACP + Malonyl-acyl-carrierprotein- => CO2 + 3-oxododecanoyl-acp + ACP  (cytosol)

8. (3R)-3-Hydroxydodecanoyl-[acyl-carrier-protein]:NADP+ oxidoreductase (rxn05340), EC 1.1.1.100, 2.3.1.85, 2.3.1.86
   NADPH + H+ + 3-oxododecanoyl-acp => NADP + D-3-Hydroxydodecanoyl-[acp]  (cytosol)

9. (3R)-3-Hydroxybutanoyl-[acyl-carrier-protein] hydro-lyase (rxn05331), EC 2.3.1.85, 2.3.1.86, 4.2.1.58, 4.2.1.60, 4.2.1.61
   D-3-Hydroxydodecanoyl-[acp] <=> H2O + (2E)-Dodecenoyl-[acp]  (cytosol)

10. Dodecanoyl-[acyl-carrier protein]:malonyl-CoA (rxn05324), EC 1.3.1.9, 2.3.1.86
   NADH + H+ + (2E)-Dodecenoyl-[acp] => NAD + Dodecanoyl-ACP  (cytosol)

11. dodecanoyl-[acyl-carrier-protein]:malonyl-[acyl-carrier-protein] (rxn05345), EC 2.3.1.41, 2.3.1.85, 2.3.1.86, 2.3.1.179, 2.3.1.180
   H+ + Dodecanoyl-ACP + Malonyl-acyl-carrierprotein- => CO2 + 3-oxotetradecanoyl-acp + ACP  (cytosol)

12. (3R)-3-Hydroxytetradecanoyl-[acyl-carrier-protein]:NADP+ (rxn05342), EC 1.1.1.100, 2.3.1.85, 2.3.1.86
   NADPH + H+ + 3-oxotetradecanoyl-acp => NADP + HMA  (cytosol)

13. (3R)-3-Hydroxypalmitoyl-[acyl-carrier-protein] hydro-lyase (rxn05335), EC 2.3.1.85, 2.3.1.86, 4.2.1.61
   HMA <=> H2O + (2E)-Tetradecenoyl-[acp]  (cytosol)

14. Tetradecanoyl-[acyl-carrier protein]:malonyl-CoA (rxn05323), EC 1.3.1.9, 2.3.1.86
   NADH + H+ + (2E)-Tetradecenoyl-[acp] => NAD + Myristoyl-ACP  (cytosol)

15. Tetradecanoyl-[acyl-carrier protein]:malonyl-[acyl-carrier-protein] (rxn05344), EC 2.3.1.41, 2.3.1.85, 2.3.1.86, 2.3.1.179, 2.3.1.180
   H+ + Myristoyl-ACP + Malonyl-acyl-carrierprotein- => CO2 + 3-oxohexadecanoyl-acp + ACP  (cytosol)

16. (3R)-3-Hydroxypalmitoyl-[acyl-carrier-protein]:NADP+ oxidoreductase (rxn05336), EC 1.1.1.100, 2.3.1.85, 2.3.1.86
   NADPH + H+ + 3-oxohexadecanoyl-acp => NADP + R-3-hydroxypalmitoyl-acyl-carrierprotein-  (cytosol)

17. (3R)-3-Hydroxypalmitoyl-[acyl-carrier-protein] hydro-lyase (rxn05332), EC 2.3.1.85, 2.3.1.86, 4.2.1.61
   R-3-hydroxypalmitoyl-acyl-carrierprotein- <=> H2O + (2E)-Hexadecenoyl-[acp]  (cytosol)

18. Hexadecanoyl-[acyl-carrier protein]:malonyl-CoA (rxn05328), EC 1.3.1.9, 2.3.1.86
   NADH + H+ + (2E)-Hexadecenoyl-[acp] => NAD + hexadecanoyl-acp  (cytosol)

19. Hexadecanoyl-[acyl-carrier protein:malonyl-CoA (rxn05354), EC 1.3.1.10, 2.3.1.85
   NADPH + H+ + (2E)-Hexadecenoyl-[acp] => NADP + hexadecanoyl-acp  (cytosol)

20. Tetradecanoyl-[acyl-carrier protein]:malonyl-CoA (rxn05351), EC 1.3.1.10, 2.3.1.85
   NADPH + H+ + (2E)-Tetradecenoyl-[acp] => NADP + Myristoyl-ACP  (cytosol)

21. Dodecanoyl-[acyl-carrier-protein] hydrolase (rxn06556), EC 3.1.2.21, 3.1.2.14
   H2O + Dodecanoyl-ACP => H+ + ddca + ACP  (cytosol)

22. Dodecanoyl-[acyl-carrier protein]: malonyl-CoA (rxn05355), EC 1.3.1.10, 2.3.1.85
   NADPH + H+ + (2E)-Dodecenoyl-[acp] => NADP + Dodecanoyl-ACP  (cytosol)

23. fatty-acyl-ACP hydrolase (rxn08433), EC 3.1.2.14, 3.1.2.-
   H2O + Decanoyl-ACP => H+ + Decanoate + ACP  (cytosol)

24. Decanoyl-[acyl-carrier protein]:malonyl-CoA (rxn05356), EC 1.3.1.10, 2.3.1.85
   NADPH + H+ + (2E)-Decenoyl-[acp] => NADP + Decanoyl-ACP  (cytosol)

25. butyryl-[acyl-carrier protein]:malonyl-[acyl-carrier-protein] (rxn05346), EC 2.3.1.41, 2.3.1.85, 2.3.1.86, 2.3.1.179, 2.3.1.180
   H+ + Butyryl-ACP + Malonyl-acyl-carrierprotein- => CO2 + 3-Oxohexanoyl-[acp] + ACP  (cytosol)

26. (3R)-3-Hydroxyhexanoyl-[acyl-carrier-protein]:NADP+ oxidoreductase (rxn05337), EC 1.1.1.100, 2.3.1.85, 2.3.1.86
   NADPH + H+ + 3-Oxohexanoyl-[acp] => NADP + D-3-Hydroxyhexanoyl-[acp]  (cytosol)

27. (3R)-3-Hydroxybutanoyl-[acyl-carrier-protein] hydro-lyase (rxn05330), EC 2.3.1.85, 2.3.1.86, 4.2.1.58
   D-3-Hydroxyhexanoyl-[acp] <=> H2O + (2E)-Hexenoyl-[acp]  (cytosol)

28. Hexanoyl-[acyl-carrier protein]:malonyl-CoA (rxn05326), EC 1.3.1.9, 2.3.1.86
   NADH + H+ + (2E)-Hexenoyl-[acp] => NAD + Hexanoyl-ACP  (cytosol)

29. hexanoyl-[acyl-carrier protein]:malonyl-[acyl-carrier-protein] (rxn05350), EC 2.3.1.41, 2.3.1.85, 2.3.1.86, 2.3.1.179, 2.3.1.180
   H+ + Hexanoyl-ACP + Malonyl-acyl-carrierprotein- => CO2 + 3-oxooctanoyl-acp + ACP  (cytosol)

30. (3R)-3-Hydroxyoctanoyl-[acyl-carrier-protein]:NADP+ oxidoreductase (rxn05341), EC 1.1.1.100, 2.3.1.85, 2.3.1.86
   NADPH + H+ + 3-oxooctanoyl-acp => NADP + (R)-3-Hydroxyoctanoyl-[acyl-carrier protein]  (cytosol)

31. (3R)-3-Hydroxybutanoyl-[acyl-carrier-protein] hydro-lyase (rxn05334), EC 2.3.1.85, 2.3.1.86, 4.2.1.58, 4.2.1.59, 4.2.1.61
   (R)-3-Hydroxyoctanoyl-[acyl-carrier protein] <=> H2O + (2E)-Octenoyl-[acp]  (cytosol)

32. Octanoyl-[acyl-carrier protein]:malonyl-CoA (rxn05325), EC 1.3.1.9, 2.3.1.86
   NADH + H+ + (2E)-Octenoyl-[acp] => NAD + Octanoyl-ACP  (cytosol)

33. fatty-acyl-ACP hydrolase (rxn08438), EC 3.1.2.14, 3.1.2.-
   H2O + Octanoyl-ACP => H+ + octanoate + ACP  (cytosol)

34. Octanoyl-[acyl-carrier protein]:malonyl-CoA (rxn05352), EC 1.3.1.10, 2.3.1.85
   NADPH + H+ + (2E)-Octenoyl-[acp] => NADP + Octanoyl-ACP  (cytosol)

35. Hexanoyl-[acyl-carrier protein]:oxoacyl- and enoyl-reducing and (rxn05357), EC 1.3.1.10, 2.3.1.85
   NADPH + H+ + (2E)-Hexenoyl-[acp] => NADP + Hexanoyl-ACP  (cytosol)

36. Acyl-[acyl-carrier-protein]:malonyl-[acyl-carrier-protein] (rxn05347), EC 2.3.1.41, 2.3.1.85, 2.3.1.86, 2.3.1.179, 2.3.1.180
   H+ + Malonyl-acyl-carrierprotein- + Acetyl-ACP => CO2 + Acetoacetyl-ACP + ACP  (cytosol)

37. (3R)-3-Hydroxybutanoyl-[acyl-carrier protein]:NADP+ oxidoreductase (rxn05339), EC 1.1.1.100, 2.3.1.85, 2.3.1.86
   NADP + (R)-3-Hydroxybutanoyl-[acyl-carrier protein] <=> NADPH + H+ + Acetoacetyl-ACP  (cytosol)

38. Palmitate:CoA ligase (AMP-forming) (rxn00947), EC 6.2.1.3
   ATP + CoA + H+ + Palmitate => PPi + AMP + Palmitoyl-CoA  (cytosol)

39. (3R)-3-Hydroxybutanoyl-[acyl-carrier-protein] hydro-lyase (rxn05329), EC 4.2.1.58
   (R)-3-Hydroxybutanoyl-[acyl-carrier protein] <=> H2O + But-2-enoyl-[acyl-carrier protein]  (cytosol)

40. Butyryl-[acyl-carrier protein]:malonyl-CoA (rxn05322), EC 1.3.1.9, 2.3.1.86
   NADH + H+ + But-2-enoyl-[acyl-carrier protein] => NAD + Butyryl-ACP  (cytosol)

41. Butyryl-[acyl-carrier protein]:malonyl-CoA (rxn05353), EC 1.3.1.10
   NADPH + H+ + But-2-enoyl-[acyl-carrier protein] => NADP + Butyryl-ACP  (cytosol)

42. 3oxoacyl-acp reductase (c18:0) (rxn07577), EC 1.1.1.100
   NADPH + H+ + 3-Oxostearoyl-[acp] => NADP + 3-Hydroxystearoyl-[acp]  (cytosol)

43. 3hydroxyacyl-acp dehydratase (c18:0) (rxn07578), EC 4.2.1.-
   H2O + (2E)-Octadecenoyl-[acp] => 3-Hydroxystearoyl-[acp]  (cytosol)

44. rxn07579, EC 1.3.1.-
   NADH + H+ + (2E)-Octadecenoyl-[acp] => NAD + Stearoyl-[acyl-carrier protein]  (cytosol)